Glutathione biosynthesis in Kribbella steppae

Class: Sulfur metabolism. Proteins placed by automatic annotation (unreviewed entries).

Sub-pathway: glutathione from L-cysteine and L-glutamate
Step 2 of 2: glutathione synthase (EC 6.3.2.3). Genes: gshB (EV652_11976, A0A4R2GZI2)
  gamma-L-glutamyl-L-cysteine + glycine + ATP = glutathione + ADP + phosphate + H(+) [RHEA:13557]
